phaeogem Ectocarpus subulatus: NAD de novo biosynthesis IV (anaerobic)
Organism: Ectocarpus subulatus
6 reactions and 17 genes.

1. L-aspartate : fumarate oxidoreductase (deaminating)
   L-aspartate + fumarate -> H+ + 2-iminosuccinate + succinate  (cytosol)
   Genes: EsuBft344_11

2. quinolinate synthetase A
   2-iminosuccinate + glycerone phosphate -> phosphate + quinolinate + 2 H2O  (cytosol)
   Genes: (EsuBft523_13 and EsuBft523_14) or (EsuBft523_14) or (EsuBft523_13) or (EsuBft337_18) or (EsuBft337_17) or (EsuBft752_6) or (EsuBft523_15)

3. Nicotinate-nucleotide:pyrophosphate phosphoribosyltransferase
   5-phospho-α-D-ribose 1-diphosphate + quinolinate + 2 H+ -> β-nicotinate D-ribonucleotide + diphosphate + CO2  (cytosol)
   Genes: (EsuBft755_12) or (EsuBft137_16) or (EsuBft2430_2)

4. ATP:nicotinamide-nucleotide adenylyltransferase
   β-nicotinate D-ribonucleotide + ATP + H+ -> nicotinate adenine dinucleotide + diphosphate  (cytosol)
   Genes: (EsuBft290_6) or (EsuBft574_6) or (EsuBft682_8)

5. Deamido-NAD+:L-glutamine amido-ligase (AMP-forming)
   ATP + nicotinate adenine dinucleotide + L-glutamine + H2O -> H+ + L-glutamate + AMP + diphosphate + NAD+  (cytosol)
   Genes: (EsuBft128_13 and EsuBft128_15) or (EsuBft128_13) or (EsuBft128_15) or (EsuBft128_14) or (EsuBft128_16)

6. Deamino-NAD+:ammonia ligase (AMP-forming)
   ammonium + ATP + nicotinate adenine dinucleotide -> AMP + diphosphate + NAD+ + H+  (cytosol)
   Genes: (EsuBft128_13 and EsuBft128_15) or (EsuBft128_13) or (EsuBft128_15) or (EsuBft128_14)